A KEGG organism pathway
Organism: Prevotella nigrescens (Prokaryotes > Bacteria > Bacteroidota > Prevotella)
The steps and any description are KEGG's general ones. This genome's genes are matched to them by orthology.
Only part of this genome's gene assignments is listed here.

Reactions
L-Glutamate <=> Ammonia + 2-Oxoglutarate. L-Glutamate + NADP+ + H2O <=> 2-Oxoglutarate + Ammonia + NADPH + H+ (R00248, EC 1.4.1.4). Catalysed by glutamate dehydrogenase (NADP+): gdhA (J5A59_11565).
L-Glutamine => Ammonia + L-Glutamate. L-Glutamine + H2O <=> L-Glutamate + Ammonia (R00256, EC 6.3.5.5). Catalysed by carbamoyl-phosphate synthase large subunit: carB (J5A59_07345); carbamoyl-phosphate synthase small subunit: carA (J5A59_07350).
L-Glutamine => Carbamoyl phosphate. 2 ATP + L-Glutamine + HCO3- + H2O <=> 2 ADP + Orthophosphate + L-Glutamate + Carbamoyl phosphate (R00575, EC 6.3.5.5). Catalysed by carbamoyl-phosphate synthase large subunit: carB; carbamoyl-phosphate synthase small subunit: carA.
L-Glutamine => D-Glucosamine 6-phosphate. L-Glutamine + D-Fructose 6-phosphate <=> L-Glutamate + D-Glucosamine 6-phosphate (R00768, EC 2.6.1.16). Catalysed by glutamine---fructose-6-phosphate transaminase (isomerizing): glmS (J5A59_07360).
L-Aspartate => Oxaloacetate. L-Aspartate + H2O + Oxygen <=> Oxaloacetate + Ammonia + Hydrogen peroxide (R00357, EC 1.4.3.16). Catalysed by L-aspartate oxidase: nadB (J5A59_09835).
L-Asparagine => L-Aspartate. L-Asparagine + H2O <=> L-Aspartate + Ammonia (R00485, EC 3.5.1.1). Catalysed by L-asparaginase: ansB (J5A59_05730).
N6-(1,2-Dicarboxyethyl)-AMP => Fumarate. N6-(1,2-Dicarboxyethyl)-AMP <=> Fumarate + AMP (R01083, EC 4.3.2.2). Catalysed by adenylosuccinate lyase: purB (J5A59_11605).
L-Aspartate => N-Carbamoyl-L-aspartate. Carbamoyl phosphate + L-Aspartate <=> Orthophosphate + N-Carbamoyl-L-aspartate (R01397, EC 2.1.3.2). Catalysed by aspartate carbamoyltransferase catalytic subunit: pyrB (J5A59_00780).

The pathway described above: Alanine, aspartate and glutamate metabolism - Prevotella nigrescens
KEGG pathway pni00250
Class: Metabolism > Amino acid metabolism
